# Cell cycle organisation > organelle division > plastid division > peptidoglycan system > UDP-N-acetylmuramic acid pentapeptide formation > enzyme MurC

Organism: Petunia axillaris
Source: MapMan bin assignment (PLAZA 5.0)

Genes assigned to this bin (1):
- Peaxi162Scf00444g00133

Identifier: 13.6.1.8.2.1
Parent bin: Cell cycle organisation > organelle division > plastid division > peptidoglycan system > UDP-N-acetylmuramic acid pentapeptide formation
